A KEGG organism pathway
Organism: Acinetobacter haemolyticus (Prokaryotes > Bacteria > other Gammaproteobacteria > Acinetobacter)
The steps and any description are KEGG's general ones. This genome's genes are matched to them by orthology.

## Reaction sequence 1 (genes listed for only part of it)
(1) L-Glutamate => 4-Aminobutanoate. Reaction R00261. No gene is listed for this step.
(2) 4-Aminobutanoate <=> Succinate semialdehyde. 4-Aminobutanoate + 2-Oxoglutarate <=> Succinate semialdehyde + L-Glutamate (R01648, EC 2.6.1.19). Catalysed by 4-aminobutyrate aminotransferase: AHTJS_00940.
(3) Succinate semialdehyde => Succinate. Succinate semialdehyde + NAD+ + H2O <=> Succinate + NADH + H+ (R00713, EC 1.2.1.16). Catalysed by succinate-semialdehyde dehydrogenase / glutarate-semialdehyde dehydrogenase: gabD (AHTJS_00945). Alternatively: Succinate semialdehyde + NADP+ + H2O <=> Succinate + NADPH + H+ (R00714, EC 1.2.1.16, 1.2.1.79). Catalysed by succinate-semialdehyde dehydrogenase / glutarate-semialdehyde dehydrogenase: gabD.

## Further reactions
* Acetyl-CoA <=> Acetoacetyl-CoA. 2 Acetyl-CoA <=> CoA + Acetoacetyl-CoA (R00238, EC 2.3.1.9). Catalysed by acetyl-CoA C-acetyltransferase: AHTJS_03265, AHTJS_07930, AHTJS_06795, AHTJS_03195.
* (S)-3-Hydroxy-3-methylglutaryl-CoA => Acetoacetate + Acetyl-CoA. (S)-3-Hydroxy-3-methylglutaryl-CoA <=> Acetyl-CoA + Acetoacetate (R01360, EC 4.1.3.4). Catalysed by hydroxymethylglutaryl-CoA lyase: AHTJS_07980.
* Acetoacetate <=> Acetoacetyl-CoA. Succinyl-CoA + Acetoacetate <=> Succinate + Acetoacetyl-CoA (R00410, EC 2.8.3.5). Catalysed by 3-oxoacid CoA-transferase subunit A: AHTJS_07920; 3-oxoacid CoA-transferase subunit B: AHTJS_07925.
* Succinate <=> Fumarate. Quinone + Succinate <=> Hydroquinone + Fumarate (R02164, EC 1.3.5.1). Catalysed by succinate dehydrogenase flavoprotein subunit: AHTJS_04015; succinate dehydrogenase iron-sulfur subunit: sdhB (AHTJS_04020); succinate dehydrogenase cytochrome b subunit: AHTJS_04005; succinate dehydrogenase membrane anchor subunit: AHTJS_04010.
* Pyruvate => (S)-2-Acetolactate. (S)-2-Acetolactate + CO2 <=> 2 Pyruvate (R00226, EC 2.2.1.6). Catalysed by acetolactate synthase I/II/III large subunit: AHTJS_13820, AHTJS_05520; acetolactate synthase I/III small subunit: AHTJS_13815.
* Butanoyl-CoA => Crotonoyl-CoA. Butanoyl-CoA + FAD <=> FADH2 + Crotonoyl-CoA (R01175, EC 1.3.8.1). Catalysed by butyryl-CoA dehydrogenase: AHTJS_16235.
* Crotonoyl-CoA <=> (S)-3-Hydroxybutanoyl-CoA. (S)-3-Hydroxybutanoyl-CoA <=> Crotonoyl-CoA + H2O (R03026, EC 4.2.1.17). Catalysed by enoyl-CoA hydratase: AHTJS_16230; 3-hydroxyacyl-CoA dehydrogenase / enoyl-CoA hydratase / 3-hydroxybutyryl-CoA epimerase: AHTJS_03190; 3-hydroxyacyl-CoA dehydrogenase / enoyl-CoA hydratase / 3-hydroxybutyryl-CoA epimerase / enoyl-CoA isomerase: AHTJS_14950.
* (S)-3-Hydroxybutanoyl-CoA <=> Acetoacetyl-CoA. (S)-3-Hydroxybutanoyl-CoA + NAD+ <=> Acetoacetyl-CoA + NADH + H+ (R01975, EC 1.1.1.35). Catalysed by 3-hydroxyacyl-CoA dehydrogenase / enoyl-CoA hydratase / 3-hydroxybutyryl-CoA epimerase: AHTJS_03190; 3-hydroxyacyl-CoA dehydrogenase / enoyl-CoA hydratase / 3-hydroxybutyryl-CoA epimerase / enoyl-CoA isomerase: AHTJS_14950.
* (S)-3-Hydroxybutanoyl-CoA <=> (R)-3-Hydroxybutanoyl-CoA (R03276, EC 5.1.2.3). Catalysed by 3-hydroxyacyl-CoA dehydrogenase / enoyl-CoA hydratase / 3-hydroxybutyryl-CoA epimerase: AHTJS_03190; 3-hydroxyacyl-CoA dehydrogenase / enoyl-CoA hydratase / 3-hydroxybutyryl-CoA epimerase / enoyl-CoA isomerase: AHTJS_14950.
* (R)-3-Hydroxybutanoyl-CoA <=> Poly-beta-hydroxybutyrate. n (R)-3-Hydroxybutanoyl-CoA <=> Poly-beta-hydroxybutyrate + n CoA (R04254, EC 2.3.1.304). Catalysed by poly[(R)-3-hydroxyalkanoate] polymerase subunit PhaC: AHTJS_13800.
* Succinyl-CoA <=> Succinate. Succinyl-CoA + Acetate <=> Acetyl-CoA + Succinate (R10343, EC 2.8.3.18). Catalysed by succinyl-CoA:acetate CoA-transferase: AHTJS_01130.

Name of this pathway: Butanoate metabolism - Acinetobacter haemolyticus
KEGG pathway ahl00650
Class: Metabolism > Carbohydrate metabolism
